Pathway: Protein processing in endoplasmic reticulum - Epinephelus fuscoguttatus (brown-marbled grouper)
KEGG pathway efo04141
Organism: Epinephelus fuscoguttatus (brown-marbled grouper) (Eukaryotes > Animals > Fishes > other Teleostei)
The steps and any description are KEGG's general ones. This genome's genes are matched to them by orthology.
Class: Genetic Information Processing > Folding, sorting and degradation

The endoplasmic reticulum (ER) is a subcellular organelle where proteins are folded with the help of lumenal chaperones. Newly synthesized peptides enter the ER via the sec61 pore and are glycosylated. Correctly folded proteins are packaged into transport vesicles that shuttle them to the Golgi complex. Misfolded proteins are retained within the ER lumen in complex with molecular chaperones. Proteins that are terminally misfolded bind to BiP and are directed toward degradation through the proteasome in a process called ER-associated degradation (ERAD). Accumulation of misfolded proteins in the ER causes ER stress and activates a signaling pathway called the unfolded protein response (UPR). In certain severe situations, however, the protective mechanisms activated by the UPR are not sufficient to restore normal ER function and cells die by apoptosis.

## Interactions and regulation (reference wiring, genes placed by orthology)
  sec13/sec31a/sec31b binds sec23b group (sec23b, sec23a, sec24c, sec24d, sec24b, sec24a, si:dkey-13n15.2) and sar1aa/sar1b/sar1ab.
  preb activates sar1aa/sar1b/sar1ab.
  ero1a/ero1b activates p4hb group (p4hb, pdia4, pdia6, txndc5).
  bcap31 binds the complex of ssr1 group (ssr1, ssr2, ssr4, 125893814 [SSR1]) + sec61a1a group (sec61a1a, sec61b, sec61g, 125891093 [SEC61A]).
  125886878 [SVIP] inhibits ubxn1 group (ubxn1, ubxn4, ubxn2a, ubxn6, nsfl1c) and 125880646 [NPLOC4].
  125886878 [SVIP] binds vcp/zgc:136908.
  ubxn1 group binds vcp/zgc:136908.
  125880646 [NPLOC4] binds vcp/zgc:136908 and ufd1l.
  eif2ak3 activates eif2s1b by phosphorylation.
  eif2ak3 activates nfe2/nfe2l2a.
  eif2s1b activates atf4b/atf4a.
  atf4b/atf4a activates ddit3.
  ddit3 inhibits bcl2b/125882016 [BCL2].
  nfe2/nfe2l2a activates ddit3.
  wfs1a/wfs1b inhibits atf6/atf6b.
  atf6/atf6b activates ddit3.
  ern1/ern2 activates traf2a/traf2b/125905897 [TRAF2] and xbp1.
  traf2a/traf2b/125905897 [TRAF2] activates map3k5/si:ch211-1i11.3.
  map3k5/si:ch211-1i11.3 activates map2k7.
  map2k7 activates mapk8b group (mapk8b, mapk9, mapk8a, mapk10).
  xbp1 activates ddit3.
  bcl2b/125882016 [BCL2] inhibits 125878877 [BAX] group (125878877 [BAX], 125879173 [BAX], 125900999 [BAX], zgc:153993).
  125878877 [BAX] group activates capn1 group (capn1, capn8, 125885995 [CAPN1], 125895050 [CAPN1], 125898646 [CAPN1], 125898647 [CAPN1], 125900413 [CAPN1], 125903525 [CAPN1], 125885997 [CAPN2], 125885998 [CAPN2], 125903649 [CAPN2], 125903650 [CAPN2]).

## Genes
  ost4 (125897128): dolichyl-diphosphooligosaccharide---protein glycosyltransferase subunit 4 [K00730]
  mogs (125886222): mannosyl-oligosaccharide glucosidase [K01228; EC 3.2.1.106]
  125892532: mannosyl-oligosaccharide alpha-1,2-mannosidase [K01230; EC 3.2.1.113]
  man1a1 (125896784): mannosyl-oligosaccharide alpha-1,2-mannosidase [K01230; EC 3.2.1.113]
  man1a2 (125900190): mannosyl-oligosaccharide alpha-1,2-mannosidase [K01230; EC 3.2.1.113]
  capn1 (125883482): calpain-1 catalytic subunit [K01367; EC 3.4.22.52]
  125885995: calpain-1 [K01367; EC 3.4.22.52]
  125895050: calpain-1 [K01367; EC 3.4.22.52]
  125898646: calpain-1 [K01367; EC 3.4.22.52]
  125898647: calpain-1 [K01367; EC 3.4.22.52]
  125900413: calpain-1 [K01367; EC 3.4.22.52]
  125903525: calpain-1 [K01367; EC 3.4.22.52]
  ngly1 (125905050): peptide-N4-(N-acetyl-beta-glucosaminyl)asparagine amidase [K01456; EC 3.5.1.52]
  125878877: apoptosis regulator BAX [K02159]
  125879173: apoptosis regulator BAX [K02159]
  125900999: apoptosis regulator BAX [K02159]
  zgc:153993 (125901010): apoptosis regulator BAX [K02159]
  125882016: apoptosis regulator Bcl-2 [K02161]
  bcl2b (125901887): apoptosis regulator Bcl-2 [K02161]
  skp1 (125898884): S-phase kinase-associated protein 1 [K03094]
  traf2a (125890245): TNF receptor-associated factor 2 [K03173; EC 2.3.2.27]
  125905897: TNF receptor-associated factor 2 [K03173; EC 2.3.2.27]
  traf2b (125906290): TNF receptor-associated factor 2 [K03173; EC 2.3.2.27]
  eif2s1b (125897447): eukaryotic translation initiation factor 2 subunit 1b [K03237]
  125879595: LOW QUALITY PROTEIN: heat shock 70 kDa protein 1-like [K03283]
  125879596: heat shock 70 kDa protein 1-like [K03283]
  hspa8b (125889408): heat shock protein family A (Hsp70) member 8b [K03283]
  hspa1b (125891314): heat shock 70 kDa protein-like [K03283]
  hsc70 (125893733): heat shock cognate 71 kDa protein [K03283]
  125898032: heat shock cognate 70 kDa protein [K03283]
  125898033: heat shock cognate 71 kDa protein [K03283]
  125881497: cullin 1 [K03347]
  capn8 (125885996): calpain-8 isoform X1 [K03853; EC 3.4.22.53]
  125885997: calpain-2 [K03853; EC 3.4.22.53]
  125885998: calpain-2 [K03853; EC 3.4.22.53]
  125903649: calpain-2 [K03853; EC 3.4.22.53]
  125903650: calpain-2 [K03853; EC 3.4.22.53]
  rbx1 (125879233): E3 ubiquitin-protein ligase RBX1 [K03868; EC 2.3.2.32]
  hsp90aa1.2 (125897274): molecular chaperone HtpG [K04079]
  hsp90aa1.1 (125897275): molecular chaperone HtpG [K04079]
  hsp90ab1 (125897446): molecular chaperone HtpG [K04079]
  atf4b (125879105): activating transcription factor 4b [K04374]
  atf4a (125885541): cyclic AMP-dependent transcription factor ATF-4 [K04374]
  si:ch211-1i11.3 (125892777): mitogen-activated protein kinase kinase kinase 5 [K04426; EC 2.7.11.25]
  map3k5 (125896958): mitogen-activated protein kinase kinase kinase 5 [K04426; EC 2.7.11.25]
  map2k7 (125885455): dual specificity mitogen-activated protein kinase kinase 7 isoform X1 [K04431; EC 2.7.12.2]
  mapk8b (125880486): LOW QUALITY PROTEIN: mitogen-activated protein kinase 8 [K04440; EC 2.7.11.24]
  mapk9 (125894559): mitogen-activated protein kinase 9 [K04440; EC 2.7.11.24]
  mapk8a (125903016): mitogen-activated protein kinase 8 isoform X1 [K04440; EC 2.7.11.24]
  mapk10 (125905962): mitogen-activated protein kinase 10 isoform X1 [K04440; EC 2.7.11.24]
  ddit3 (125887130): DNA damage-inducible transcript 3 protein [K04452]
  125904645: ubiquilin-4-like [K04523]
  ube2j2 (125879138): ubiquitin-conjugating enzyme E2 J2 [K04554; EC 2.3.2.23]
  ube2g2 (125899811): ubiquitin-conjugating enzyme E2 G2 [K04555; EC 2.3.2.23]
  prkn (125903238): parkin [K04556; EC 2.3.2.31]
  ssr4 (125891935): translocon-associated protein subunit delta [K04571]
  ganabb (125894147): mannosyl-oligosaccharide alpha-1,3-glucosidase [K05546; EC 3.2.1.207]
  nfe2 (125891138): transcription factor NF-E2 45 kDa subunit isoform X1 [K05638]
  nfe2l2a (125899397): nuclear factor erythroid 2-related factor 2a [K05638]
  ube2d1b (125881027): ubiquitin-conjugating enzyme E2 D [K06689; EC 2.3.2.23]
  ube2d4 (125890379): ubiquitin-conjugating enzyme E2 D [K06689; EC 2.3.2.23]
  ube2d2 (125894277): ubiquitin-conjugating enzyme E2 D [K06689; EC 2.3.2.23]
  125894821: ubiquitin-conjugating enzyme E2 D [K06689; EC 2.3.2.23]
  125900887: ubiquitin-conjugating enzyme E2 D [K06689; EC 2.3.2.23]
  125903094: ubiquitin-conjugating enzyme E2 D [K06689; EC 2.3.2.23]
  stt3a (125899012): dolichyl-diphosphooligosaccharide--protein glycosyltransferase subunit STT3A [K07151; EC 2.4.99.18]
  125904246: dolichyl-diphosphooligosaccharide--protein glycosyltransferase subunit STT3B [K07151; EC 2.4.99.18]
  sec61g (125881704): protein transport protein SEC61 subunit gamma and related proteins [K07342]
  mbtps2 (125882069): S2P endopeptidase [K07765; EC 3.4.24.85]
  sar1aa (125881249): GTP-binding protein SAR1 [K07953; EC 3.6.5.-]
  sar1b (125898242): GTP-binding protein SAR1 [K07953; EC 3.6.5.-]
  sar1ab (125903123): GTP-binding protein SAR1 [K07953; EC 3.6.5.-]
  canx (125894806): calnexin [K08054]
  pdia3 (125887617): protein disulfide-isomerase A3 [K08056; EC 5.3.4.1]
  pdia8 (125904880): protein disulfide-isomerase A3 [K08056; EC 5.3.4.1]
  prkcsh (125880042): protein kinase C substrate 80K-H [K08288]
  125883863: protein kinase C substrate 80K-H [K08288]
  mbtps1 (125887636): membrane-bound transcription factor site-1 protease [K08653; EC 3.4.21.112]
  ern1 (125880124): serine/threonine-protein kinase/endoribonuclease IRE1 [K08852; EC 2.7.11.1, 3.1.26.-]
  ern2 (125885870): serine/threonine-protein kinase/endoribonuclease IRE1 [K08852; EC 2.7.11.1, 3.1.26.-]
  eif2ak3 (125900836): eukaryotic translation initiation factor 2-alpha kinase 3 [K08860; EC 2.7.11.1]
  xbp1 (125890143): X-box-binding protein 1 [K09027]
  atf6b (125904195): LOW QUALITY PROTEIN: cyclic AMP-dependent transcription factor ATF-6 beta [K09049]
  atf6 (125895852): cyclic AMP-dependent transcription factor ATF-6 alpha [K09054]
  sec61b (125893577): protein transport protein SEC61 subunit beta [K09481]
  hspa4l (125900463): heat shock protein 110kDa [K09485]
  hyou1 (125897953): hypoxia up-regulated 1 [K09486]
  hsp90b1 (125887179): heat shock protein 90kDa beta [K09487]
  hspa5 (125906151): endoplasmic reticulum chaperone BiP [K09490; EC 5.6.1.10]
  dnaja1 (125885519): DnaJ homolog subfamily A member 1 [K09502]
  dnaja2b (125888129): DnaJ homolog subfamily A member 2 [K09503]
  dnaja2a (125904773): DnaJ homolog subfamily A member 2 [K09503]
  dnajb1a (125879781): DnaJ homolog subfamily B member 1 [K09507]
  dnajb1b (125885901): DnaJ homolog subfamily B member 1 [K09507]
  dnajb2 (125900003): DnaJ homolog subfamily B member 2 [K09508]
  dnajb11 (125899572): DnaJ homolog subfamily B member 11 [K09517]
  dnajb12b (125881194): DnaJ homolog subfamily B member 12 [K09518]
  dnajb12a (125903197): DnaJ homolog subfamily B member 12 [K09518]
  dnajc1 (125902739): DnaJ homolog subfamily C member 1 [K09521]
  dnajc3b (125883625): DnaJ homolog subfamily C member 3 [K09523]
  dnajc3a (125899488): DnaJ homolog subfamily C member 3 [K09523]
  dnajc5aa (125891744): DnaJ homolog subfamily C member 5 [K09525]
  dnajc5ab (125892281): DnaJ homolog subfamily C member 5 [K09525]
  dnajc5ga (125897014): DnaJ homolog subfamily C member 5 [K09525]
  dnajc5gb (125900599): DnaJ homolog subfamily C member 5 [K09525]
  dnajc5b (125902756): DnaJ homolog subfamily C member 5 [K09525]
  dnajc10 (125899242): DnaJ homolog subfamily C member 10 [K09530; EC 1.8.4.-]
  sec63 (125897214): translocation protein SEC63 [K09540]
  cryaa (125885167): crystallin, alpha A [K09541]
  hspb6 (125893772): crystallin, alpha B [K09542]
  125898536: crystallin, alpha B [K09542]
  bag1 (125902676): BCL2-associated athanogene 1 [K09555]
  bag2 (125903898): BCL2-associated athanogene 2 [K09556]
  125879627: STIP1 homology and U-box containing protein 1 [K09561; EC 2.3.2.27]
  stub1 (125880875): STIP1 homology and U-box containing protein 1 [K09561; EC 2.3.2.27]
  hspbp1 (125880007): hsp70-interacting protein [K09562]
  p4hb (125885749): protein disulfide-isomerase A1 [K09580; EC 5.3.4.1]
  pdia4 (125881541): protein disulfide-isomerase A4 [K09582; EC 5.3.4.1]
  pdia6 (125897000): protein disulfide-isomerase A6 [K09584; EC 5.3.4.1]
  lman1 (125905677): lectin, mannose-binding 1 [K10080]
  lman2 (125894096): lectin, mannose-binding 2 [K10082]
  edem1 (125888894): ER degradation enhancer, mannosidase alpha-like 1 [K10084]
  edem2 (125891216): ER degradation enhancer, mannosidase alpha-like 2 [K10085]
  edem3 (125895420): ER degradation enhancer, mannosidase alpha-like 3 [K10086]
  si:ch211-282j22.3 (125906022): ER degradation enhancer, mannosidase alpha-like 3 [K10086]
  os9 (125878540): protein OS-9 [K10088]
  fbxo2 (125891508): F-box protein 2 [K10099]
  125890355: ubiquitin-conjugating enzyme E2 G1-like [K10575; EC 2.3.2.23]
  ube2g1a (125898718): ubiquitin-conjugating enzyme E2 G1a [K10575; EC 2.3.2.23]
  ube2j1 (125896739): ubiquitin-conjugating enzyme E2 J1 [K10578; EC 2.3.2.23]
  ube4b (125891346): ubiquitin conjugation factor E4 B [K10597; EC 2.3.2.27]
  syvn1 (125894138): E3 ubiquitin-protein ligase synoviolin [K10601; EC 2.3.2.27]
  amfra (125888016): E3 ubiquitin-protein ligase AMFR [K10636; EC 2.3.2.36]
  125902857: E3 ubiquitin-protein ligase AMFR [K10636; EC 2.3.2.36]
  rnf5 (125904501): E3 ubiquitin-protein ligase RNF5/185 [K10666; EC 2.3.2.27]
  rnf185 (125905741): E3 ubiquitin-protein ligase RNF5/185 [K10666; EC 2.3.2.27]
  rad23aa (125879301): UV excision repair protein RAD23 [K10839]
  rad23ab (125895880): UV excision repair protein RAD23 [K10839]
  rad23b (125906139): UV excision repair protein RAD23 [K10839]
  ero1a (125882608): ERO1-like protein alpha [K10950; EC 1.8.4.-]
  125891093: protein transport protein SEC61 subunit alpha [K10956]
  sec61a1a (125893279): protein transport protein SEC61 subunit alpha [K10956]
  ero1b (125886175): ERO1-like protein beta [K10976; EC 1.8.4.-]
  derl1 (125893454): Derlin-1 [K11519]
  125893455: Derlin-1 [K11519]
  uggt2 (125899487): UDP-glucose:glycoprotein glucosyltransferase [K11718; EC 2.4.1.-]
  uggt1 (125900903): UDP-glucose:glycoprotein glucosyltransferase [K11718; EC 2.4.1.-]
  atxn3 (125901032): ataxin-3 [K11863; EC 3.4.22.-]
  sec62 (125902173): translocation protein SEC62 [K12275]
  rpn1 (125897834): dolichyl-diphosphooligosaccharide---protein glycosyltransferase subunit 1 (ribophorin I) [K12666]
  rpn2 (125886775): dolichyl-diphosphooligosaccharide---protein glycosyltransferase subunit 2 (ribophorin II) [K12667]
  dad1 (125902667): dolichyl-diphosphooligosaccharide---protein glycosyltransferase subunit DAD1/OST2 [K12668]
  ddost (125891654): dolichyl-diphosphooligosaccharide---protein glycosyltransferase subunit DDOST/WBP1 [K12670]
  ssr1 (125881650): translocon-associated protein subunit alpha [K13249]
  125893814: translocon-associated protein subunit alpha [K13249]
  ssr2 (125904324): translocon-associated protein subunit beta [K13250]
  zgc:136908 (125885968): transitional endoplasmic reticulum ATPase [K13525]
  vcp (125889751): transitional endoplasmic reticulum ATPase [K13525]
  yod1 (125887564): ubiquitin thioesterase OTU1 [K13719; EC 3.1.2.-]
  txndc5 (125881527): thioredoxin domain-containing protein 5 [K13984; EC 5.3.4.1]
  derl3 (125890808): Derlin-2/3 [K13989]
  derl2 (125905862): Derlin-2/3 [K13989]
  ckap4 (125882701): cytoskeleton-associated protein 4 [K13999]
  rrbp1b (125885527): ribosome-binding protein 1 [K14000]
  rrbp1a (125903235): ribosome-binding protein 1 [K14000]
  sil1 (125894918): nucleotide exchange factor SIL1 [K14001]
  preb (125892865): prolactin regulatory element-binding protein [K14003]
  sec13 (125890197): protein transport protein SEC13 [K14004]
  sec31a (125878671): protein transport protein SEC31 [K14005]
  sec31b (125880711): protein transport protein SEC31 [K14005]
  sec23b (125885869): protein transport protein SEC23 [K14006]
  sec23a (125900824): protein transport protein SEC23 [K14006]
  sec24c (125881069): protein transport protein SEC24 [K14007]
  sec24d (125883497): protein transport protein SEC24 [K14007]
  si:dkey-13n15.2 (125890068): protein transport protein SEC24 [K14007]
  sec24b (125894868): protein transport protein SEC24 [K14007]
  sec24a (125898301): protein transport protein SEC24 [K14007]
  erlec1 (125903861): endoplasmic reticulum lectin 1 [K14008]
  bcap31 (125892443): B-cell receptor-associated protein 31 [K14009]
  tram1 (125881899): translocating chain-associated membrane protein 1 [K14010]
  zgc:113278 (125891708): translocating chain-associated membrane protein 1 [K14010]
  ubxn6 (125895995): UBX domain-containing protein 6 [K14011]
  nsfl1c (125891253): UBX domain-containing protein 1 [K14012]
  125886878: small VCP/p97-interacting protein [K14014]
  125880646: LOW QUALITY PROTEIN: nuclear protein localization protein 4 homolog [K14015]
  ufd1l (125890668): ubiquitin recognition factor in ER-associated degradation protein 1 [K14016]
  plaa (125884022): phospholipase A-2-activating protein [K14018]
  wfs1a (125886093): wolfamin [K14020]
  wfs1b (125894623): wolfamin [K14020]
  selenos (125879952): selenoprotein S [K14025]
  sel1l (125896599): SEL1 protein [K14026]
  herpud1 (125887552): homocysteine-responsive endoplasmic reticulum-resident ubiquitin-like domain member 1 protein [K14027]
  tusc3 (125886312): dolichyl-diphosphooligosaccharide---protein glycosyltransferase subunit MAGT1/TUSC3 [K19478]
  125894703: dolichyl-diphosphooligosaccharide---protein glycosyltransferase subunit MAGT1/TUSC3 [K19478]
  man1b1b (125890950): endoplasmic reticulum Man9GlcNAc2 1,2-alpha-mannosidase [K23741; EC 3.2.1.209]
  man1b1a (125905925): endoplasmic reticulum Man9GlcNAc2 1,2-alpha-mannosidase [K23741; EC 3.2.1.209]
  ubxn1 (125894839): UBX domain-containing protein 1/4 [K24348]
  ubxn4 (125900081): UBX domain-containing protein 1/4 [K24348]
  ubxn2a (125897114): UBX domain-containing protein 2A [K24349]
  ostc (125883559): oligosaccharyltransferase complex subunit OSTC [K26501]
  tmem258 (125888039): transmembrane protein 258 [K26502]
  krtcap2 (125892926): dolichyl-diphosphooligosaccharide--protein glycosyltransferase subunit KCP2 [K28202]
